Entner-Doudoroff pathway in Prosthecodimorpha hirschii

Class: Carbohydrate metabolism. Proteins placed by automatic annotation (unreviewed entries).

Member: phosphogluconate dehydratase (EC 4.2.1.12). Genes: edd (ABB55_17820, A0A0N8GFB2)
  6-phospho-D-gluconate = 2-dehydro-3-deoxy-6-phospho-D-gluconate + H2O [RHEA:17277]
